Organism: Carica papaya
Source: MapMan bin assignment (PLAZA 5.0)

Genes assigned to this bin (2):
- Cpa.g.sc192.3
- Cpa.g.sc131.51

MapMan bin: Cell cycle organisation > cytokinesis > endoplasmic reticulum (ER) reorganisation > ER tubulae formation factor (RHD3/RL)
Identifier: 13.4.5.2
Parent bin: Cell cycle organisation > cytokinesis > endoplasmic reticulum (ER) reorganisation
